A KEGG organism pathway
Organism: Methanothermobacter sp. THM-1 (Prokaryotes > Archaea > Methanobacteriota > Methanothermobacter)
Projected from a reference pathway through KEGG orthologs, so not all of it need apply to this organism.

Reactions:
Tetrahydrofolate <=> 5,10-Methylenetetrahydrofolate. 5,10-Methylenetetrahydrofolate + Glycine + H2O <=> Tetrahydrofolate + L-Serine (R00945, EC 2.1.2.1). Catalysed by glycine hydroxymethyltransferase: FZP57_08620.
5,10-Methylenetetrahydrofolate <=> Dihydrofolate. dUMP + 5,10-Methylenetetrahydrofolate <=> Dihydrofolate + dTMP (R02101, EC 2.1.1.45). Catalysed by thymidylate synthase: FZP57_05455.
Folinic acid => 5,10-Methenyltetrahydrofolate. ATP + Folinic acid + H+ <=> ADP + Orthophosphate + 5,10-Methenyltetrahydrofolate (R02301, EC 6.3.3.2). Catalysed by 5-formyltetrahydrofolate cyclo-ligase: FZP57_02930.

This pathway is One carbon pool by folate - Methanothermobacter sp. THM-1.
KEGG pathway mthm00670
Class: Metabolism > Metabolism of cofactors and vitamins
